Gut microbiome atlas model msp_0160: Porphyrin and chlorophyll metabolism
Organism: [Faecalitalea] sp. UBA637 (metagenomic species pangenome msp_0160)
19 reactions.
The model file names no subsystems; reactions are grouped by the subsystem or pathway that their identifiers have in BiGG, VMH, KEGG or MetaCyc, so a group may be only a fragment of its pathway.

1. 5-Aminolevulinate hydro-lyase(adding 5-aminolevulinate and (rxn00029), EC 4.2.1.24
   2 5-Aminolevulinate → 2 H2O + H+ + Porphobilinogen  (cytosol)

2. Porphobilinogen ammonia-lyase (polymerizing) (rxn00060), EC 2.5.1.61, 4.3.1.8
   H2O + 4 Porphobilinogen → 4 NH3 + Hydroxymethylbilane  (cytosol)

3. Hydroxymethylbilane hydro-lyase(cyclizing) (rxn02264), EC 4.2.1.75
   Hydroxymethylbilane ⇌ H2O + UroporphyrinogenIII  (cytosol)

4. S-Adenosyl-L-methionine:uroporphyrin-III C-methyltransferase (rxn02287), EC 2.1.1.107
   2 S-Adenosyl-L-methionine + UroporphyrinogenIII ⇌ 2 S-Adenosyl-homocysteine + 2 H+ + Precorrin 2  (cytosol)

5. (S)-4-Amino-5-oxopentanoate 4,5-aminomutase (rxn01629), EC 5.4.3.8
   5-Aminolevulinate ⇌ L-Glutamate1-semialdehyde  (cytosol)

6. L-glutamate-semialdehyde: NADP+ (rxn06591), EC 1.2.1.70
   NADPH + H+ + L-Glutamyl-tRNA-Glu ⇌ NADP + L-Glutamate1-semialdehyde + tRNA-Glu  (cytosol)

7. L-Glutamate:tRNA(Glu) ligase (AMP-forming) (rxn06937), EC 6.1.1.17, 6.1.1.24
   ATP + L-Glutamate + H+ + tRNA-Glu → PPi + AMP + L-Glutamyl-tRNA-Glu  (cytosol)

8. S-Adenosyl-L-methionine:uroporphyrin-III C-methyltransferase (rxn02056), EC 4.99.1.4
   2 H+ + Siroheme → Sirohydrochlorin + Fe2+  (cytosol)

9. S-Adenosyl-L-methionine:uroporphyrin-III C-methyltransferase (rxn02774), EC 1.3.1.76, 2.1.1.107
   NADH + H+ + Sirohydrochlorin → NAD + Precorrin 2  (cytosol)

10. Coproporphyrinogen:oxygen oxidoreductase(decarboxylating) (rxn02303), EC 1.3.3.3
   O2 + 2 H+ + CoproporphyrinogenIII → 2 H2O + 2 CO2 + ProtoporphyrinogenIX  (cytosol)

11. coproporphyrinogen-III:S-adenosyl-L-methionine (rxn04704), EC 1.3.99.22
   2 S-Adenosyl-L-methionine + CoproporphyrinogenIII ⇌ 2 CO2 + 2 L-Methionine + ProtoporphyrinogenIX + 2 5'-Deoxyadenosine  (cytosol)

12. alpha-ribazole 5-phosphate phosphatase (rxn03150), EC 3.1.3.73
   H2O + alpha-Ribazole 5'-phosphate → Phosphate + H+ + alpha-Ribazole  (cytosol)

13. Adenosyl cobinamide kinase (rxn03536), EC 2.7.1.156
   ADP + H+ + Adenosyl cobinamide phosphate → ATP + Adenosyl cobinamide  (cytosol)

14. ATP:cobinamide Cobeta-adenosyltransferase (rxn05029), EC 2.5.1.17
   Triphosphate + Adenosyl cobinamide → ATP + Cobinamide  (cytosol)

15. Adenosyl cobinamide phosphate guanyltransferase (rxn03537), EC 2.7.7.62
   GTP + H+ + Adenosyl cobinamide phosphate ⇌ PPi + Adenosylcobinamide-GDP  (cytosol)

16. adenosylcobyric acid synthase (glutamine-hydrolysing) (rxn03540), EC 6.3.5.10
   4 H2O + 4 ATP + 4 L-Glutamine + Adenosyl cobyrinate diamide ⇌ 4 ADP + 4 Phosphate + 4 L-Glutamate + 4 H+ + Adenosylcobyric acid  (cytosol)

17. rxn04413, EC 2.7.1.156
   GDP + H+ + Adenosyl cobinamide phosphate → GTP + Adenosyl cobinamide  (cytosol)

18. cob(I)alamin adenosyltransferase (rxn08194), EC 2.5.1.17
   ATP + Cbl ⇌ Calomide + Triphosphate  (cytosol)

19. ATP:cob(I)yrinic acid-a,c-diamide Cobeta-adenosyltransferase (rxn03535), EC 2.5.1.17
   Triphosphate + Adenosyl cobyrinate diamide → ATP + Cob(I)yrinate diamide  (cytosol)